Valine, leucine, and isoleucine metabolism in Effusibacillus pohliae DSM 22757
Subsystem of EMBL GEMs Effusibacillus pohliae DSM 22757, a genome-scale metabolic model of Effusibacillus pohliae DSM 22757. It holds 19 reactions and 14 genes.
The model file names no subsystems; reactions are grouped by the subsystem or pathway that their identifiers have in BiGG, VMH, KEGG or MetaCyc, so a group may be only a fragment of its pathway.

1. 3-hydroxyisobutyryl-CoA hydrolase, EC 3.1.2.4
   H2O + (S)-3-Hydroxyisobutyryl-CoA => CoA + H+ + 3-Hydroxy-2-methylpropanoate  (cytosol)

2. Acetolactate synthase, EC 2.2.1.6
   H+ + 2 Pyruvate => (S)-2-Acetolactate + CO2  (cytosol)
   Genes: WP_018130638.1 and WP_018130639.1

3. Ketol-acid reductoisomerase (2,3-dihydroxy-3-methylbutanoate), EC 1.1.1.86
   (R)-2,3-Dihydroxy-3-methylbutanoate + NADP+ <=> (S)-2-Acetolactate + H+ + NADPH  (cytosol)
   Genes: WP_018130637.1

4. Acyl CoA dehydrogenase  isobutyryl CoA, EC 1.3.99.2
   O2 + 2 Isobutyryl-CoA => 2 H2O + 2 2-Methylprop-2-enoyl-CoA  (cytosol)
   Genes: WP_018130317.1 or WP_018130523.1 or WP_018132303.1

5. Dihydroxy-acid dehydratase (2,3-dihydroxy-3-methylbutanoate), EC 4.2.1.9
   (R)-2,3-Dihydroxy-3-methylbutanoate => 3-Methyl-2-oxobutanoate + H2O  (cytosol)
   Genes: WP_018130645.1

6. 2-isopropylmalate synthase, EC 2.3.3.13
   3-Methyl-2-oxobutanoate + Acetyl-CoA + H2O => 3-Carboxy-3-hydroxy-4-methylpentanoate + CoA + H+  (cytosol)
   Genes: WP_018130636.1

7. 2-isopropylmalate hydratase, EC 4.2.1.33
   2-Isopropylmaleate + H2O <=> 3-Carboxy-3-hydroxy-4-methylpentanoate  (cytosol)
   Genes: WP_018133153.1 and WP_018133154.1

8. Valine dehydrogenase, EC 1.4.1.23, 1.4.1.9
   H2O + NAD+ + L-Valine <=> 3-Methyl-2-oxobutanoate + H+ + NADH + Ammonium  (cytosol)
   Genes: WP_018132820.1

9. Valine transaminase, EC 2.6.1.6
   2-Oxoglutarate + L-Valine <=> 3-Methyl-2-oxobutanoate + L-Glutamate  (cytosol)
   Genes: WP_018130640.1

10. Isoleucine transaminase, EC 2.6.1.42
   2-Oxoglutarate + L-Isoleucine <=> (S)-3-Methyl-2-oxopentanoate + L-Glutamate  (cytosol)
   Genes: WP_018130640.1

11. Leucine transaminase, EC 2.6.1.67
   2-Oxoglutarate + L-Leucine <=> 4-Methyl-2-oxopentanoate + L-Glutamate  (cytosol)
   Genes: WP_018130640.1

12. L leucine dehydrogenase, EC 1.4.1.9
   H2O + L-Leucine + NAD+ <=> 4-Methyl-2-oxopentanoate + H+ + NADH + Ammonium  (cytosol)
   Genes: WP_018132820.1

13. 3-isopropylmalate dehydrogenase, EC 1.1.1.85
   3-Carboxy-2-hydroxy-4-methylpentanoate + NAD+ => 3-Carboxy-4-methyl-2-oxopentanoate + H+ + NADH  (cytosol)
   Genes: WP_018130635.1

14. 2-Oxo-4-methyl-3-carboxypentanoate decarboxylation, EC 1.1.1.85
   3-Carboxy-4-methyl-2-oxopentanoate + H+ => 4-Methyl-2-oxopentanoate + CO2  (cytosol)
   Genes: none (spontaneous)

15. 3-isopropylmalate dehydratase, EC 4.2.1.33
   3-Carboxy-2-hydroxy-4-methylpentanoate <=> 2-Isopropylmaleate + H2O  (cytosol)
   Genes: WP_018133153.1 and WP_018133154.1

16. L-threonine deaminase, EC 4.3.1.19
   L-Threonine => 2-Oxobutanoate + Ammonium  (cytosol)
   Genes: WP_018130466.1

17. 2-aceto-2-hydroxybutanoate synthase, EC 2.2.1.6
   2-Oxobutanoate + H+ + Pyruvate => (S)-2-Aceto-2-hydroxybutanoate + CO2  (cytosol)
   Genes: WP_018130638.1 and WP_018130639.1

18. Ketol-acid reductoisomerase (2-Acetolactate), EC 1.1.1.86
   (S)-2-Aceto-2-hydroxybutanoate + H+ + NADPH <=> (R)-2,3-Dihydroxy-3-methylpentanoate + NADP+  (cytosol)
   Genes: WP_018130637.1

19. Dihydroxy-acid dehydratase (2,3-dihydroxy-3-methylpentanoate), EC 4.2.1.9
   (R)-2,3-Dihydroxy-3-methylpentanoate => (S)-3-Methyl-2-oxopentanoate + H2O  (cytosol)
   Genes: WP_018130645.1